Siroheme biosynthesis in Photobacterium marinum

Class: Porphyrin-containing compound metabolism. Proteins placed by automatic annotation (unreviewed entries).

Sub-pathway: precorrin-2 from uroporphyrinogen III
Step 1 of 1: uroporphyrinogen-III C-methyltransferase (EC 2.1.1.107); sirohydrochlorin ferrochelatase (EC 4.99.1.4); precorrin-2 dehydrogenase (EC 1.3.1.76). Genes: cysG (C942_03807, L8J3N9)
  uroporphyrinogen III + 2 S-adenosyl-L-methionine = precorrin-2 + 2 S-adenosyl-L-homocysteine + H(+) [RHEA:32459]
  siroheme + 2 H(+) = sirohydrochlorin + Fe(2+) [RHEA:24360]
  precorrin-2 + NAD(+) = sirohydrochlorin + NADH + 2 H(+) [RHEA:15613]

Sub-pathway: sirohydrochlorin from precorrin-2
Step 1 of 1: precorrin-2 dehydrogenase (EC 1.3.1.76). Genes: C942_04462 (L8JH02)
  precorrin-2 + NAD(+) = sirohydrochlorin + NADH + 2 H(+) [RHEA:15613]

Not placed at a step:
Other members. Genes: C942_04458 (L8JD84), C942_01358 (L8JIV5)
